Organism: Marchantia polymorpha
Source: MapMan bin assignment (MapMan store resource 538)

E3 ubiquitin ligase component LTN1 (1):
mapoly0076s0060

Component RQC1 (1):
mapoly0002s0219

Component RQC2 (1):
mapoly0029s0152

MapMan bin: RNA processing > RNA homeostasis > NGD No-Go Decay > Ribosome-associated Quality Control (RQC) complex
Identifier: 16.4.7.2
Parent bin: RNA processing > RNA homeostasis > NGD No-Go Decay
Child terms with annotated genes: RNA processing > RNA homeostasis > NGD No-Go Decay > Ribosome-associated Quality Control (RQC) complex > E3 ubiquitin ligase component LTN1 (1); RNA processing > RNA homeostasis > NGD No-Go Decay > Ribosome-associated Quality Control (RQC) complex > component RQC1 (1); RNA processing > RNA homeostasis > NGD No-Go Decay > Ribosome-associated Quality Control (RQC) complex > component RQC2 (1)
